One subsystem of MERGEMODELS (hanpo-GEM), a genome-scale metabolic model of Ogataea polymorpha: 557 reactions and 31 genes (part 5 of 5).

430. PS decarboxylase (1-18:0, 2-18:1), vacuolar membrane, EC 4.1.1.65
   H+ + phosphatidyl-L-serine (1-18:0, 2-18:1) => CO2 + phosphatidylethanolamine (1-18:0, 2-18:1)  (vacuolar membrane)
   Genes: Hanpo2_80959
   Note: Included by getModelFromHomology

431. PS decarboxylase (1-18:1, 2-18:1), vacuolar membrane, EC 4.1.1.65
   H+ + phosphatidyl-L-serine (1-18:1, 2-18:1) => CO2 + phosphatidylethanolamine (1-18:1, 2-18:1)  (vacuolar membrane)
   Genes: Hanpo2_80959
   Note: Included by getModelFromHomology

432. PC phospholipase B (1-16:0, 2-16:1), cell envelope, EC 3.1.1.5
   phosphatidylcholine (1-16:0, 2-16:1) + H2O => H+ + 1-acylglycerophosphocholine (16:0) + palmitoleate  (cell envelope)
   Genes: Hanpo2_15456
   Note: Included by getModelFromHomology

433. LPC phospholipase B (16:0), cell envelope, EC 3.1.1.5
   H2O + 1-acylglycerophosphocholine (16:0) => H+ + sn-glycero-3-phosphocholine + palmitate  (cell envelope)
   Genes: Hanpo2_15456
   Note: Included by getModelFromHomology

434. PC phospholipase B (1-16:1, 2-16:1), cell envelope, EC 3.1.1.5
   H2O + phosphatidylcholine (1-16:1, 2-16:1) => H+ + palmitoleate + 1-acylglycerophosphocholine (16:1)  (cell envelope)
   Genes: Hanpo2_15456
   Note: Included by getModelFromHomology

435. LPC phospholipase B (16:1), cell envelope, EC 3.1.1.5
   H2O + 1-acylglycerophosphocholine (16:1) => H+ + sn-glycero-3-phosphocholine + palmitoleate  (cell envelope)
   Genes: Hanpo2_15456
   Note: Included by getModelFromHomology

436. PC phospholipase B (1-18:0, 2-16:1), cell envelope, EC 3.1.1.5
   H2O + phosphatidylcholine (1-18:0, 2-16:1) => H+ + palmitoleate + 1-acylglycerophosphocholine (18:0)  (cell envelope)
   Genes: Hanpo2_15456
   Note: Included by getModelFromHomology

437. LPC phospholipase B (18:0), cell envelope, EC 3.1.1.5
   H2O + 1-acylglycerophosphocholine (18:0) => H+ + sn-glycero-3-phosphocholine + stearate  (cell envelope)
   Genes: Hanpo2_15456
   Note: Included by getModelFromHomology

438. PC phospholipase B (1-18:1, 2-16:1), cell envelope, EC 3.1.1.5
   H2O + phosphatidylcholine (1-18:1, 2-16:1) => H+ + palmitoleate + 1-acylglycerophosphocholine (18:1)  (cell envelope)
   Genes: Hanpo2_15456
   Note: Included by getModelFromHomology

439. LPC phospholipase B (18:1), cell envelope, EC 3.1.1.5
   H2O + 1-acylglycerophosphocholine (18:1) => H+ + sn-glycero-3-phosphocholine + oleate  (cell envelope)
   Genes: Hanpo2_15456
   Note: Included by getModelFromHomology

440. PC phospholipase B (1-16:0, 2-18:1), cell envelope, EC 3.1.1.5
   H2O + phosphatidylcholine (1-16:0, 2-18:1) => H+ + 1-acylglycerophosphocholine (16:0) + oleate  (cell envelope)
   Genes: Hanpo2_15456
   Note: Included by getModelFromHomology

441. PC phospholipase B (1-16:1, 2-18:1), cell envelope, EC 3.1.1.5
   H2O + phosphatidylcholine (1-16:1, 2-18:1) => H+ + 1-acylglycerophosphocholine (16:1) + oleate  (cell envelope)
   Genes: Hanpo2_15456
   Note: Included by getModelFromHomology

442. PC phospholipase B (1-18:0, 2-18:1), cell envelope, EC 3.1.1.5
   H2O + phosphatidylcholine (1-18:0, 2-18:1) => H+ + 1-acylglycerophosphocholine (18:0) + oleate  (cell envelope)
   Genes: Hanpo2_15456
   Note: Included by getModelFromHomology

443. PC phospholipase B (1-18:1, 2-18:1), cell envelope, EC 3.1.1.5
   H2O + phosphatidylcholine (1-18:1, 2-18:1) => H+ + 1-acylglycerophosphocholine (18:1) + oleate  (cell envelope)
   Genes: Hanpo2_15456
   Note: Included by getModelFromHomology

444. PE phospholipase B (1-16:0, 2-16:1), cell envelope, EC 3.1.1.5
   H2O + phosphatidylethanolamine (1-16:0, 2-16:1) => H+ + palmitoleate + 1-acylglycerophosphoethanolamine (16:0)  (cell envelope)
   Genes: Hanpo2_15456 or Hanpo2_15456
   Note: Included by getModelFromHomology

445. LPE phospholipase B (16:0), cell envelope, EC 3.1.1.5
   H2O + 1-acylglycerophosphoethanolamine (16:0) => H+ + palmitate + sn-glycero-3-phosphoethanolamine  (cell envelope)
   Genes: Hanpo2_15456 or Hanpo2_15456
   Note: Included by getModelFromHomology

446. PE phospholipase B (1-16:1, 2-16:1), cell envelope, EC 3.1.1.5
   H2O + phosphatidylethanolamine (1-16:1, 2-16:1) => H+ + palmitoleate + 1-acylglycerophosphoethanolamine (16:1)  (cell envelope)
   Genes: Hanpo2_15456 or Hanpo2_15456
   Note: Included by getModelFromHomology

447. LPE phospholipase B (16:1), cell envelope, EC 3.1.1.5
   H2O + 1-acylglycerophosphoethanolamine (16:1) => H+ + palmitoleate + sn-glycero-3-phosphoethanolamine  (cell envelope)
   Genes: Hanpo2_15456 or Hanpo2_15456
   Note: Included by getModelFromHomology

448. PE phospholipase B (1-18:0, 2-16:1), cell envelope, EC 3.1.1.5
   H2O + phosphatidylethanolamine (1-18:0, 2-16:1) => H+ + palmitoleate + 1-acylglycerophosphoethanolamine (18:0)  (cell envelope)
   Genes: Hanpo2_15456 or Hanpo2_15456
   Note: Included by getModelFromHomology

449. LPE phospholipase B (18:0), cell envelope, EC 3.1.1.5
   H2O + 1-acylglycerophosphoethanolamine (18:0) => H+ + stearate + sn-glycero-3-phosphoethanolamine  (cell envelope)
   Genes: Hanpo2_15456 or Hanpo2_15456
   Note: Included by getModelFromHomology

450. PE phospholipase B (1-18:1, 2-16:1), cell envelope, EC 3.1.1.5
   H2O + phosphatidylethanolamine (1-18:1, 2-16:1) => H+ + palmitoleate + 1-acylglycerophosphoethanolamine (18:1)  (cell envelope)
   Genes: Hanpo2_15456 or Hanpo2_15456
   Note: Included by getModelFromHomology

451. LPE phospholipase B (18:1), cell envelope, EC 3.1.1.5
   H2O + 1-acylglycerophosphoethanolamine (18:1) => H+ + oleate + sn-glycero-3-phosphoethanolamine  (cell envelope)
   Genes: Hanpo2_15456 or Hanpo2_15456
   Note: Included by getModelFromHomology

452. PE phospholipase B (1-16:0, 2-18:1), cell envelope, EC 3.1.1.5
   H2O + phosphatidylethanolamine (1-16:0, 2-18:1) => H+ + oleate + 1-acylglycerophosphoethanolamine (16:0)  (cell envelope)
   Genes: Hanpo2_15456 or Hanpo2_15456
   Note: Included by getModelFromHomology

453. PE phospholipase B (1-16:1, 2-18:1), cell envelope, EC 3.1.1.5
   H2O + phosphatidylethanolamine (1-16:1, 2-18:1) => H+ + oleate + 1-acylglycerophosphoethanolamine (16:1)  (cell envelope)
   Genes: Hanpo2_15456 or Hanpo2_15456
   Note: Included by getModelFromHomology

454. PE phospholipase B (1-18:0, 2-18:1), cell envelope, EC 3.1.1.5
   H2O + phosphatidylethanolamine (1-18:0, 2-18:1) => H+ + oleate + 1-acylglycerophosphoethanolamine (18:0)  (cell envelope)
   Genes: Hanpo2_15456 or Hanpo2_15456
   Note: Included by getModelFromHomology

455. PE phospholipase B (1-18:1, 2-18:1), cell envelope, EC 3.1.1.5
   H2O + phosphatidylethanolamine (1-18:1, 2-18:1) => H+ + oleate + 1-acylglycerophosphoethanolamine (18:1)  (cell envelope)
   Genes: Hanpo2_15456 or Hanpo2_15456
   Note: Included by getModelFromHomology

456. PS phospholipase B (1-16:0, 2-16:1), cell envelope, EC 3.1.1.5
   H2O + phosphatidyl-L-serine (1-16:0, 2-16:1) => H+ + palmitoleate + 1-acylglycerophosphoserine (16:0)  (cell envelope)
   Genes: Hanpo2_15456 or Hanpo2_15456
   Note: Included by getModelFromHomology

457. LPS phospholipase B (16:0), cell envelope, EC 3.1.1.5
   H2O + 1-acylglycerophosphoserine (16:0) => H+ + palmitate + sn-glycero-3-phosphoserine  (cell envelope)
   Genes: Hanpo2_15456 or Hanpo2_15456
   Note: Included by getModelFromHomology

458. PS phospholipase B (1-16:1, 2-16:1), cell envelope, EC 3.1.1.5
   H2O + phosphatidyl-L-serine (1-16:1, 2-16:1) => H+ + palmitoleate + 1-acylglycerophosphoserine (16:1)  (cell envelope)
   Genes: Hanpo2_15456 or Hanpo2_15456
   Note: Included by getModelFromHomology

459. LPS phospholipase B (16:1), cell envelope, EC 3.1.1.5
   H2O + 1-acylglycerophosphoserine (16:1) => H+ + palmitoleate + sn-glycero-3-phosphoserine  (cell envelope)
   Genes: Hanpo2_15456 or Hanpo2_15456
   Note: Included by getModelFromHomology

460. PS phospholipase B (1-18:0, 2-16:1), cell envelope, EC 3.1.1.5
   H2O + phosphatidyl-L-serine (1-18:0, 2-16:1) => H+ + palmitoleate + 1-acylglycerophosphoserine (18:0)  (cell envelope)
   Genes: Hanpo2_15456 or Hanpo2_15456
   Note: Included by getModelFromHomology

461. LPS phospholipase B (18:0), cell envelope, EC 3.1.1.5
   H2O + 1-acylglycerophosphoserine (18:0) => H+ + stearate + sn-glycero-3-phosphoserine  (cell envelope)
   Genes: Hanpo2_15456 or Hanpo2_15456
   Note: Included by getModelFromHomology

462. PS phospholipase B (1-18:1, 2-16:1), cell envelope, EC 3.1.1.5
   H2O + phosphatidyl-L-serine (1-18:1, 2-16:1) => H+ + palmitoleate + 1-acylglycerophosphoserine (18:1)  (cell envelope)
   Genes: Hanpo2_15456 or Hanpo2_15456
   Note: Included by getModelFromHomology

463. LPS phospholipase B (18:1), cell envelope, EC 3.1.1.5
   H2O + 1-acylglycerophosphoserine (18:1) => H+ + oleate + sn-glycero-3-phosphoserine  (cell envelope)
   Genes: Hanpo2_15456 or Hanpo2_15456
   Note: Included by getModelFromHomology

464. PS phospholipase B (1-16:0, 2-18:1), cell envelope, EC 3.1.1.5
   H2O + phosphatidyl-L-serine (1-16:0, 2-18:1) => H+ + oleate + 1-acylglycerophosphoserine (16:0)  (cell envelope)
   Genes: Hanpo2_15456 or Hanpo2_15456
   Note: Included by getModelFromHomology

465. PS phospholipase B (1-16:1, 2-18:1), cell envelope, EC 3.1.1.5
   H2O + phosphatidyl-L-serine (1-16:1, 2-18:1) => H+ + oleate + 1-acylglycerophosphoserine (16:1)  (cell envelope)
   Genes: Hanpo2_15456 or Hanpo2_15456
   Note: Included by getModelFromHomology

466. PS phospholipase B (1-18:0, 2-18:1), cell envelope, EC 3.1.1.5
   H2O + phosphatidyl-L-serine (1-18:0, 2-18:1) => H+ + oleate + 1-acylglycerophosphoserine (18:0)  (cell envelope)
   Genes: Hanpo2_15456 or Hanpo2_15456
   Note: Included by getModelFromHomology

467. PS phospholipase B (1-18:1, 2-18:1), cell envelope, EC 3.1.1.5
   H2O + phosphatidyl-L-serine (1-18:1, 2-18:1) => H+ + oleate + 1-acylglycerophosphoserine (18:1)  (cell envelope)
   Genes: Hanpo2_15456 or Hanpo2_15456
   Note: Included by getModelFromHomology

468. PI phospholipase B (1-16:0, 2-16:1), cell envelope, EC 3.1.1.5
   1-phosphatidyl-1D-myo-inositol (1-16:0, 2-16:1) + H2O => H+ + palmitoleate + 1-acylglycerophosphoinositol (16:0)  (cell envelope)
   Genes: Hanpo2_15456
   Note: Included by getModelFromHomology

469. LPI phospholipase B (16:0), cell envelope, EC 3.1.1.5
   H2O + 1-acylglycerophosphoinositol (16:0) => H+ + palmitate + 1-(sn-glycero-3-phospho)-1D-myo-inositol  (cell envelope)
   Genes: Hanpo2_15456
   Note: Included by getModelFromHomology

470. PI phospholipase B (1-16:1, 2-16:1), cell envelope, EC 3.1.1.5
   1-phosphatidyl-1D-myo-inositol (1-16:1, 2-16:1) + H2O => H+ + palmitoleate + 1-acylglycerophosphoinositol (16:1)  (cell envelope)
   Genes: Hanpo2_15456
   Note: Included by getModelFromHomology

471. LPI phospholipase B (16:1), cell envelope, EC 3.1.1.5
   H2O + 1-acylglycerophosphoinositol (16:1) => H+ + palmitoleate + 1-(sn-glycero-3-phospho)-1D-myo-inositol  (cell envelope)
   Genes: Hanpo2_15456
   Note: Included by getModelFromHomology

472. PI phospholipase B (1-18:0, 2-16:1), cell envelope, EC 3.1.1.5
   1-phosphatidyl-1D-myo-inositol (1-18:0, 2-16:1) + H2O => H+ + palmitoleate + 1-acylglycerophosphoinositol (18:0)  (cell envelope)
   Genes: Hanpo2_15456
   Note: Included by getModelFromHomology

473. LPI phospholipase B (18:0), cell envelope, EC 3.1.1.5
   H2O + 1-acylglycerophosphoinositol (18:0) => H+ + stearate + 1-(sn-glycero-3-phospho)-1D-myo-inositol  (cell envelope)
   Genes: Hanpo2_15456
   Note: Included by getModelFromHomology

474. PI phospholipase B (1-18:1, 2-16:1), cell envelope, EC 3.1.1.5
   1-phosphatidyl-1D-myo-inositol (1-18:1, 2-16:1) + H2O => H+ + palmitoleate + 1-acylglycerophosphoinositol (18:1)  (cell envelope)
   Genes: Hanpo2_15456
   Note: Included by getModelFromHomology

475. LPI phospholipase B (18:1), cell envelope, EC 3.1.1.5
   H2O + 1-acylglycerophosphoinositol (18:1) => H+ + oleate + 1-(sn-glycero-3-phospho)-1D-myo-inositol  (cell envelope)
   Genes: Hanpo2_15456
   Note: Included by getModelFromHomology

476. PI phospholipase B (1-16:0, 2-18:1), cell envelope, EC 3.1.1.5
   1-phosphatidyl-1D-myo-inositol (1-16:0, 2-18:1) + H2O => H+ + oleate + 1-acylglycerophosphoinositol (16:0)  (cell envelope)
   Genes: Hanpo2_15456
   Note: Included by getModelFromHomology

477. PI phospholipase B (1-16:1, 2-18:1), cell envelope, EC 3.1.1.5
   1-phosphatidyl-1D-myo-inositol (1-16:1, 2-18:1) + H2O => H+ + oleate + 1-acylglycerophosphoinositol (16:1)  (cell envelope)
   Genes: Hanpo2_15456
   Note: Included by getModelFromHomology

478. PI phospholipase B (1-18:0, 2-18:1), cell envelope, EC 3.1.1.5
   1-phosphatidyl-1D-myo-inositol (1-18:0, 2-18:1) + H2O => H+ + oleate + 1-acylglycerophosphoinositol (18:0)  (cell envelope)
   Genes: Hanpo2_15456
   Note: Included by getModelFromHomology

479. PI phospholipase B (1-18:1, 2-18:1), cell envelope, EC 3.1.1.5
   1-phosphatidyl-1D-myo-inositol (1-18:1, 2-18:1) + H2O => H+ + oleate + 1-acylglycerophosphoinositol (18:1)  (cell envelope)
   Genes: Hanpo2_15456
   Note: Included by getModelFromHomology

480. PC phospholipase D (1-16:0, 2-16:1), cell envelope, EC 3.1.4.4
   phosphatidylcholine (1-16:0, 2-16:1) + H2O => choline + H+ + phosphatidate (1-16:0, 2-16:1)  (cell envelope)
   Genes: Hanpo2_97364
   Note: Included by getModelFromHomology

481. PC phospholipase D (1-16:1, 2-16:1), cell envelope, EC 3.1.4.4
   H2O + phosphatidylcholine (1-16:1, 2-16:1) => choline + H+ + phosphatidate (1-16:1, 2-16:1)  (cell envelope)
   Genes: Hanpo2_97364
   Note: Included by getModelFromHomology

482. PC phospholipase D (1-18:0, 2-16:1), cell envelope, EC 3.1.4.4
   H2O + phosphatidylcholine (1-18:0, 2-16:1) => choline + H+ + phosphatidate (1-18:0, 2-16:1)  (cell envelope)
   Genes: Hanpo2_97364
   Note: Included by getModelFromHomology

483. PC phospholipase D (1-18:1, 2-16:1), cell envelope, EC 3.1.4.4
   H2O + phosphatidylcholine (1-18:1, 2-16:1) => choline + H+ + phosphatidate (1-18:1, 2-16:1)  (cell envelope)
   Genes: Hanpo2_97364
   Note: Included by getModelFromHomology

484. PC phospholipase D (1-16:0, 2-18:1), cell envelope, EC 3.1.4.4
   H2O + phosphatidylcholine (1-16:0, 2-18:1) => choline + H+ + phosphatidate (1-16:0, 2-18:1)  (cell envelope)
   Genes: Hanpo2_97364
   Note: Included by getModelFromHomology

485. PC phospholipase D (1-16:1, 2-18:1), cell envelope, EC 3.1.4.4
   H2O + phosphatidylcholine (1-16:1, 2-18:1) => choline + H+ + phosphatidate (1-16:1, 2-18:1)  (cell envelope)
   Genes: Hanpo2_97364
   Note: Included by getModelFromHomology

486. PC phospholipase D (1-18:0, 2-18:1), cell envelope, EC 3.1.4.4
   H2O + phosphatidylcholine (1-18:0, 2-18:1) => choline + H+ + phosphatidate (1-18:0, 2-18:1)  (cell envelope)
   Genes: Hanpo2_97364
   Note: Included by getModelFromHomology

487. PC phospholipase D (1-18:1, 2-18:1), cell envelope, EC 3.1.4.4
   H2O + phosphatidylcholine (1-18:1, 2-18:1) => choline + H+ + phosphatidate (1-18:1, 2-18:1)  (cell envelope)
   Genes: Hanpo2_97364
   Note: Included by getModelFromHomology

488. DGPP phosphatase (1-16:0, 2-16:1), vacuolar membrane, EC 3.1.3.4, 3.1.3.81
   H2O + 1,2-diacylglycerol 3-diphosphate (1-16:0, 2-16:1) => phosphatidate (1-16:0, 2-16:1) + phosphate + H+  (vacuolar membrane)
   Genes: Hanpo2_103253 or Hanpo2_7041
   Note: Included by getModelFromHomology

489. PA phosphatase (1-16:0, 2-16:1), vacuolar membrane, EC 3.1.3.4, 3.1.3.81
   phosphatidate (1-16:0, 2-16:1) + H2O => phosphate + diglyceride (1-16:0, 2-16:1)  (vacuolar membrane)
   Genes: Hanpo2_103253 or Hanpo2_7041
   Note: Included by getModelFromHomology

490. DGPP phosphatase (1-16:1, 2-16:1), vacuolar membrane, EC 3.1.3.4, 3.1.3.81
   H2O + 1,2-diacylglycerol 3-diphosphate (1-16:1, 2-16:1) => phosphate + phosphatidate (1-16:1, 2-16:1) + H+  (vacuolar membrane)
   Genes: Hanpo2_103253 or Hanpo2_7041
   Note: Included by getModelFromHomology

491. PA phosphatase (1-16:1, 2-16:1), vacuolar membrane, EC 3.1.3.4, 3.1.3.81
   H2O + phosphatidate (1-16:1, 2-16:1) => phosphate + diglyceride (1-16:1, 2-16:1)  (vacuolar membrane)
   Genes: Hanpo2_103253 or Hanpo2_7041
   Note: Included by getModelFromHomology

492. DGPP phosphatase (1-18:0, 2-16:1), vacuolar membrane, EC 3.1.3.4, 3.1.3.81
   H2O + 1,2-diacylglycerol 3-diphosphate (1-18:0, 2-16:1) => phosphate + phosphatidate (1-18:0, 2-16:1) + H+  (vacuolar membrane)
   Genes: Hanpo2_103253 or Hanpo2_7041
   Note: Included by getModelFromHomology

493. PA phosphatase (1-18:0, 2-16:1), vacuolar membrane, EC 3.1.3.4, 3.1.3.81
   H2O + phosphatidate (1-18:0, 2-16:1) => phosphate + diglyceride (1-18:0, 2-16:1)  (vacuolar membrane)
   Genes: Hanpo2_103253 or Hanpo2_7041
   Note: Included by getModelFromHomology

494. DGPP phosphatase (1-18:1, 2-16:1), vacuolar membrane, EC 3.1.3.4, 3.1.3.81
   H2O + 1,2-diacylglycerol 3-diphosphate (1-18:1, 2-16:1) => phosphate + phosphatidate (1-18:1, 2-16:1) + H+  (vacuolar membrane)
   Genes: Hanpo2_103253 or Hanpo2_7041
   Note: Included by getModelFromHomology

495. PA phosphatase (1-18:1, 2-16:1), vacuolar membrane, EC 3.1.3.4, 3.1.3.81
   H2O + phosphatidate (1-18:1, 2-16:1) => phosphate + diglyceride (1-18:1, 2-16:1)  (vacuolar membrane)
   Genes: Hanpo2_103253 or Hanpo2_7041
   Note: Included by getModelFromHomology

496. DGPP phosphatase (1-16:0, 2-18:1), vacuolar membrane, EC 3.1.3.4, 3.1.3.81
   H2O + 1,2-diacylglycerol 3-diphosphate (1-16:0, 2-18:1) => phosphate + phosphatidate (1-16:0, 2-18:1) + H+  (vacuolar membrane)
   Genes: Hanpo2_103253 or Hanpo2_7041
   Note: Included by getModelFromHomology

497. PA phosphatase (1-16:0, 2-18:1), vacuolar membrane, EC 3.1.3.4, 3.1.3.81
   H2O + phosphatidate (1-16:0, 2-18:1) => phosphate + diglyceride (1-16:0, 2-18:1)  (vacuolar membrane)
   Genes: Hanpo2_103253 or Hanpo2_7041
   Note: Included by getModelFromHomology

498. DGPP phosphatase (1-16:1, 2-18:1), vacuolar membrane, EC 3.1.3.4, 3.1.3.81
   H2O + 1,2-diacylglycerol 3-diphosphate (1-16:1, 2-18:1) => phosphate + phosphatidate (1-16:1, 2-18:1) + H+  (vacuolar membrane)
   Genes: Hanpo2_103253 or Hanpo2_7041
   Note: Included by getModelFromHomology

499. PA phosphatase (1-16:1, 2-18:1), vacuolar membrane, EC 3.1.3.4, 3.1.3.81
   H2O + phosphatidate (1-16:1, 2-18:1) => phosphate + diglyceride (1-16:1, 2-18:1)  (vacuolar membrane)
   Genes: Hanpo2_103253 or Hanpo2_7041
   Note: Included by getModelFromHomology

500. DGPP phosphatase (1-18:0, 2-18:1), vacuolar membrane, EC 3.1.3.4, 3.1.3.81
   H2O + 1,2-diacylglycerol 3-diphosphate (1-18:0, 2-18:1) => phosphate + phosphatidate (1-18:0, 2-18:1) + H+  (vacuolar membrane)
   Genes: Hanpo2_103253 or Hanpo2_7041
   Note: Included by getModelFromHomology

501. PA phosphatase (1-18:0, 2-18:1), vacuolar membrane, EC 3.1.3.4, 3.1.3.81
   H2O + phosphatidate (1-18:0, 2-18:1) => phosphate + diglyceride (1-18:0, 2-18:1)  (vacuolar membrane)
   Genes: Hanpo2_103253 or Hanpo2_7041
   Note: Included by getModelFromHomology

502. DGPP phosphatase (1-18:1, 2-18:1), vacuolar membrane, EC 3.1.3.4, 3.1.3.81
   H2O + 1,2-diacylglycerol 3-diphosphate (1-18:1, 2-18:1) => phosphate + phosphatidate (1-18:1, 2-18:1) + H+  (vacuolar membrane)
   Genes: Hanpo2_103253 or Hanpo2_7041
   Note: Included by getModelFromHomology

503. PA phosphatase (1-18:1, 2-18:1), vacuolar membrane, EC 3.1.3.4, 3.1.3.81
   H2O + phosphatidate (1-18:1, 2-18:1) => phosphate + diglyceride (1-18:1, 2-18:1)  (vacuolar membrane)
   Genes: Hanpo2_103253 or Hanpo2_7041
   Note: Included by getModelFromHomology

504. lysoPA phosphatase (16:0), vacuolar membrane, EC 3.1.3.4, 3.1.3.81
   H2O + 1-acyl-sn-glycerol 3-phosphate (16:0) => phosphate + 1-monoglyceride (16:0)  (vacuolar membrane)
   Genes: Hanpo2_103253 or Hanpo2_7041
   Note: Included by getModelFromHomology

505. lysoPA phosphatase (16:1), vacuolar membrane, EC 3.1.3.4, 3.1.3.81
   H2O + 1-acyl-sn-glycerol 3-phosphate (16:1) => phosphate + 1-monoglyceride (16:1)  (vacuolar membrane)
   Genes: Hanpo2_103253 or Hanpo2_7041
   Note: Included by getModelFromHomology

506. lysoPA phosphatase (18:0), vacuolar membrane, EC 3.1.3.4, 3.1.3.81
   H2O + 1-acyl-sn-glycerol 3-phosphate (18:0) => phosphate + 1-monoglyceride (18:0)  (vacuolar membrane)
   Genes: Hanpo2_103253 or Hanpo2_7041
   Note: Included by getModelFromHomology

507. lysoPA phosphatase (18:1), vacuolar membrane, EC 3.1.3.4, 3.1.3.81
   H2O + 1-acyl-sn-glycerol 3-phosphate (18:1) => phosphate + 1-monoglyceride (18:1)  (vacuolar membrane)
   Genes: Hanpo2_103253 or Hanpo2_7041
   Note: Included by getModelFromHomology

508. TAG lipase (1-16:0, 2-16:1, 3-16:0), lipid particle, EC 3.1.1.-, 3.1.1.3
   triglyceride (1-16:0, 2-16:1, 3-16:0) + H2O => H+ + palmitate + diglyceride (1-16:0, 2-16:1)  (lipid particle)
   Genes: Hanpo2_16477 or Hanpo2_99867 or Hanpo2_16477 or Hanpo2_16495
   Note: Included by getModelFromHomology

509. TAG lipase (1-16:0, 2-16:1, 3-16:1), lipid particle, EC 3.1.1.-, 3.1.1.3
   triglyceride (1-16:0, 2-16:1, 3-16:1) + H2O => H+ + palmitoleate + diglyceride (1-16:0, 2-16:1)  (lipid particle)
   Genes: Hanpo2_16477 or Hanpo2_99867 or Hanpo2_16477
   Note: Included by getModelFromHomology

510. TAG lipase (1-16:0, 2-16:1, 3-18:0), lipid particle, EC 3.1.1.-, 3.1.1.3
   triglyceride (1-16:0, 2-16:1, 3-18:0) + H2O => H+ + stearate + diglyceride (1-16:0, 2-16:1)  (lipid particle)
   Genes: Hanpo2_16477 or Hanpo2_99867 or Hanpo2_16477
   Note: Included by getModelFromHomology

511. TAG lipase (1-16:0, 2-16:1, 3-18:1), lipid particle, EC 3.1.1.-, 3.1.1.3
   triglyceride (1-16:0, 2-16:1, 3-18:1) + H2O => H+ + oleate + diglyceride (1-16:0, 2-16:1)  (lipid particle)
   Genes: Hanpo2_16477 or Hanpo2_99867 or Hanpo2_16477
   Note: Included by getModelFromHomology

512. TAG lipase (1-16:1, 2-16:1, 3-16:0), lipid particle, EC 3.1.1.-, 3.1.1.3
   triglyceride (1-16:1, 2-16:1, 3-16:0) + H2O => H+ + palmitate + diglyceride (1-16:1, 2-16:1)  (lipid particle)
   Genes: Hanpo2_16477 or Hanpo2_99867 or Hanpo2_16477
   Note: Included by getModelFromHomology

513. TAG lipase (1-16:1, 2-16:1, 3-16:1), lipid particle, EC 3.1.1.-, 3.1.1.3
   triglyceride (1-16:1, 2-16:1, 3-16:1) + H2O => H+ + palmitoleate + diglyceride (1-16:1, 2-16:1)  (lipid particle)
   Genes: Hanpo2_16477 or Hanpo2_99867 or Hanpo2_16477
   Note: Included by getModelFromHomology

514. TAG lipase (1-16:1, 2-16:1, 3-18:0), lipid particle, EC 3.1.1.-, 3.1.1.3
   triglyceride (1-16:1, 2-16:1, 3-18:0) + H2O => H+ + stearate + diglyceride (1-16:1, 2-16:1)  (lipid particle)
   Genes: Hanpo2_16477 or Hanpo2_99867 or Hanpo2_16477
   Note: Included by getModelFromHomology

515. TAG lipase (1-16:1, 2-16:1, 3-18:1), lipid particle, EC 3.1.1.-, 3.1.1.3
   triglyceride (1-16:1, 2-16:1, 3-18:1) + H2O => H+ + oleate + diglyceride (1-16:1, 2-16:1)  (lipid particle)
   Genes: Hanpo2_16477 or Hanpo2_99867 or Hanpo2_16477
   Note: Included by getModelFromHomology

516. TAG lipase (1-18:0, 2-16:1, 3-16:0), lipid particle, EC 3.1.1.-, 3.1.1.3
   triglyceride (1-18:0, 2-16:1, 3-16:0) + H2O => H+ + palmitate + diglyceride (1-18:0, 2-16:1)  (lipid particle)
   Genes: Hanpo2_16477 or Hanpo2_99867 or Hanpo2_16477
   Note: Included by getModelFromHomology

517. TAG lipase (1-18:0, 2-16:1, 3-16:1), lipid particle, EC 3.1.1.-, 3.1.1.3
   triglyceride (1-18:0, 2-16:1, 3-16:1) + H2O => H+ + palmitoleate + diglyceride (1-18:0, 2-16:1)  (lipid particle)
   Genes: Hanpo2_16477 or Hanpo2_99867 or Hanpo2_16477
   Note: Included by getModelFromHomology

518. TAG lipase (1-18:0, 2-16:1, 3-18:0), lipid particle, EC 3.1.1.-, 3.1.1.3
   triglyceride (1-18:0, 2-16:1, 3-18:0) + H2O => H+ + stearate + diglyceride (1-18:0, 2-16:1)  (lipid particle)
   Genes: Hanpo2_16477 or Hanpo2_99867 or Hanpo2_16477
   Note: Included by getModelFromHomology

519. TAG lipase (1-18:0, 2-16:1, 3-18:1), lipid particle, EC 3.1.1.-, 3.1.1.3
   triglyceride (1-18:0, 2-16:1, 3-18:1) + H2O => H+ + oleate + diglyceride (1-18:0, 2-16:1)  (lipid particle)
   Genes: Hanpo2_16477 or Hanpo2_99867 or Hanpo2_16477
   Note: Included by getModelFromHomology

520. TAG lipase (1-18:1, 2-16:1, 3-16:0), lipid particle, EC 3.1.1.-, 3.1.1.3
   triglyceride (1-18:1, 2-16:1, 3-16:0) + H2O => H+ + palmitate + diglyceride (1-18:1, 2-16:1)  (lipid particle)
   Genes: Hanpo2_16477 or Hanpo2_99867 or Hanpo2_16477
   Note: Included by getModelFromHomology

521. TAG lipase (1-18:1, 2-16:1, 3-16:1), lipid particle, EC 3.1.1.-, 3.1.1.3
   triglyceride (1-18:1, 2-16:1, 3-16:1) + H2O => H+ + palmitoleate + diglyceride (1-18:1, 2-16:1)  (lipid particle)
   Genes: Hanpo2_16477 or Hanpo2_99867 or Hanpo2_16477
   Note: Included by getModelFromHomology

522. TAG lipase (1-18:1, 2-16:1, 3-18:0), lipid particle, EC 3.1.1.-, 3.1.1.3
   triglyceride (1-18:1, 2-16:1, 3-18:0) + H2O => H+ + stearate + diglyceride (1-18:1, 2-16:1)  (lipid particle)
   Genes: Hanpo2_16477 or Hanpo2_99867 or Hanpo2_16477
   Note: Included by getModelFromHomology

523. TAG lipase (1-18:1, 2-16:1, 3-18:1), lipid particle, EC 3.1.1.-, 3.1.1.3
   triglyceride (1-18:1, 2-16:1, 3-18:1) + H2O => H+ + oleate + diglyceride (1-18:1, 2-16:1)  (lipid particle)
   Genes: Hanpo2_16477 or Hanpo2_99867 or Hanpo2_16477
   Note: Included by getModelFromHomology

524. TAG lipase (1-16:0, 2-18:1, 3-16:0), lipid particle, EC 3.1.1.-, 3.1.1.3
   triglyceride (1-16:0, 2-18:1, 3-16:0) + H2O => H+ + palmitate + diglyceride (1-16:0, 2-18:1)  (lipid particle)
   Genes: Hanpo2_16477 or Hanpo2_99867 or Hanpo2_16477
   Note: Included by getModelFromHomology

525. TAG lipase (1-16:0, 2-18:1, 3-16:1), lipid particle, EC 3.1.1.-, 3.1.1.3
   triglyceride (1-16:0, 2-18:1, 3-16:1) + H2O => H+ + palmitoleate + diglyceride (1-16:0, 2-18:1)  (lipid particle)
   Genes: Hanpo2_16477 or Hanpo2_99867 or Hanpo2_16477
   Note: Included by getModelFromHomology

526. TAG lipase (1-16:0, 2-18:1, 3-18:0), lipid particle, EC 3.1.1.-, 3.1.1.3
   triglyceride (1-16:0, 2-18:1, 3-18:0) + H2O => H+ + stearate + diglyceride (1-16:0, 2-18:1)  (lipid particle)
   Genes: Hanpo2_16477 or Hanpo2_99867 or Hanpo2_16477
   Note: Included by getModelFromHomology

527. TAG lipase (1-16:0, 2-18:1, 3-18:1), lipid particle, EC 3.1.1.-, 3.1.1.3
   triglyceride (1-16:0, 2-18:1, 3-18:1) + H2O => H+ + oleate + diglyceride (1-16:0, 2-18:1)  (lipid particle)
   Genes: Hanpo2_16477 or Hanpo2_99867 or Hanpo2_16477
   Note: Included by getModelFromHomology

528. TAG lipase (1-16:1, 2-18:1, 3-16:0), lipid particle, EC 3.1.1.-, 3.1.1.3
   triglyceride (1-16:1, 2-18:1, 3-16:0) + H2O => H+ + palmitate + diglyceride (1-16:1, 2-18:1)  (lipid particle)
   Genes: Hanpo2_16477 or Hanpo2_99867 or Hanpo2_16477
   Note: Included by getModelFromHomology

529. TAG lipase (1-16:1, 2-18:1, 3-16:1), lipid particle, EC 3.1.1.-, 3.1.1.3
   triglyceride (1-16:1, 2-18:1, 3-16:1) + H2O => H+ + palmitoleate + diglyceride (1-16:1, 2-18:1)  (lipid particle)
   Genes: Hanpo2_16477 or Hanpo2_99867 or Hanpo2_16477
   Note: Included by getModelFromHomology

530. TAG lipase (1-16:1, 2-18:1, 3-18:0), lipid particle, EC 3.1.1.-, 3.1.1.3
   triglyceride (1-16:1, 2-18:1, 3-18:0) + H2O => H+ + stearate + diglyceride (1-16:1, 2-18:1)  (lipid particle)
   Genes: Hanpo2_16477 or Hanpo2_99867 or Hanpo2_16477
   Note: Included by getModelFromHomology

531. TAG lipase (1-16:1, 2-18:1, 3-18:1), lipid particle, EC 3.1.1.-, 3.1.1.3
   triglyceride (1-16:1, 2-18:1, 3-18:1) + H2O => H+ + oleate + diglyceride (1-16:1, 2-18:1)  (lipid particle)
   Genes: Hanpo2_16477 or Hanpo2_99867 or Hanpo2_16477
   Note: Included by getModelFromHomology

532. TAG lipase (1-18:0, 2-18:1, 3-16:0), lipid particle, EC 3.1.1.-, 3.1.1.3
   triglyceride (1-18:0, 2-18:1, 3-16:0) + H2O => H+ + palmitate + diglyceride (1-18:0, 2-18:1)  (lipid particle)
   Genes: Hanpo2_16477 or Hanpo2_99867 or Hanpo2_16477
   Note: Included by getModelFromHomology

533. TAG lipase (1-18:0, 2-18:1, 3-16:1), lipid particle, EC 3.1.1.-, 3.1.1.3
   triglyceride (1-18:0, 2-18:1, 3-16:1) + H2O => H+ + palmitoleate + diglyceride (1-18:0, 2-18:1)  (lipid particle)
   Genes: Hanpo2_16477 or Hanpo2_99867 or Hanpo2_16477
   Note: Included by getModelFromHomology

534. TAG lipase (1-18:0, 2-18:1, 3-18:0), lipid particle, EC 3.1.1.-, 3.1.1.3
   triglyceride (1-18:0, 2-18:1, 3-18:0) + H2O => H+ + stearate + diglyceride (1-18:0, 2-18:1)  (lipid particle)
   Genes: Hanpo2_16477 or Hanpo2_99867 or Hanpo2_16477
   Note: Included by getModelFromHomology

535. TAG lipase (1-18:0, 2-18:1, 3-18:1), lipid particle, EC 3.1.1.-, 3.1.1.3
   triglyceride (1-18:0, 2-18:1, 3-18:1) + H2O => H+ + oleate + diglyceride (1-18:0, 2-18:1)  (lipid particle)
   Genes: Hanpo2_16477 or Hanpo2_99867 or Hanpo2_16477
   Note: Included by getModelFromHomology

536. TAG lipase (1-18:1, 2-18:1, 3-16:0), lipid particle, EC 3.1.1.-, 3.1.1.3
   triglyceride (1-18:1, 2-18:1, 3-16:0) + H2O => H+ + palmitate + diglyceride (1-18:1, 2-18:1)  (lipid particle)
   Genes: Hanpo2_16477 or Hanpo2_99867 or Hanpo2_16477
   Note: Included by getModelFromHomology

537. TAG lipase (1-18:1, 2-18:1, 3-16:1), lipid particle, EC 3.1.1.-, 3.1.1.3
   triglyceride (1-18:1, 2-18:1, 3-16:1) + H2O => H+ + palmitoleate + diglyceride (1-18:1, 2-18:1)  (lipid particle)
   Genes: Hanpo2_16477 or Hanpo2_99867 or Hanpo2_16477
   Note: Included by getModelFromHomology

538. TAG lipase (1-18:1, 2-18:1, 3-18:0), lipid particle, EC 3.1.1.-, 3.1.1.3
   triglyceride (1-18:1, 2-18:1, 3-18:0) + H2O => H+ + stearate + diglyceride (1-18:1, 2-18:1)  (lipid particle)
   Genes: Hanpo2_16477 or Hanpo2_99867 or Hanpo2_16477
   Note: Included by getModelFromHomology

539. TAG lipase (1-18:1, 2-18:1, 3-18:1), lipid particle, EC 3.1.1.-, 3.1.1.3
   triglyceride (1-18:1, 2-18:1, 3-18:1) + H2O => H+ + oleate + diglyceride (1-18:1, 2-18:1)  (lipid particle)
   Genes: Hanpo2_16477 or Hanpo2_99867 or Hanpo2_16477
   Note: Included by getModelFromHomology

540. PC phospholipase A2 (1-16:0, 2-16:1), lipid particle, EC 3.1.1.3
   H2O + phosphatidylcholine (1-16:0, 2-16:1) => H+ + palmitoleate + 1-acylglycerophosphocholine (16:0)  (lipid particle)
   Genes: Hanpo2_16477
   Note: Included by getModelFromHomology

541. PC phospholipase A2 (1-16:1, 2-16:1), lipid particle, EC 3.1.1.3
   H2O + phosphatidylcholine (1-16:1, 2-16:1) => H+ + palmitoleate + 1-acylglycerophosphocholine (16:1)  (lipid particle)
   Genes: Hanpo2_16477
   Note: Included by getModelFromHomology

542. PC phospholipase A2 (1-18:0, 2-16:1), lipid particle, EC 3.1.1.3
   H2O + phosphatidylcholine (1-18:0, 2-16:1) => H+ + palmitoleate + 1-acylglycerophosphocholine (18:0)  (lipid particle)
   Genes: Hanpo2_16477
   Note: Included by getModelFromHomology

543. PC phospholipase A2 (1-18:1, 2-16:1), lipid particle, EC 3.1.1.3
   H2O + phosphatidylcholine (1-18:1, 2-16:1) => H+ + palmitoleate + 1-acylglycerophosphocholine (18:1)  (lipid particle)
   Genes: Hanpo2_16477
   Note: Included by getModelFromHomology

544. PC phospholipase A2 (1-16:0, 2-18:1), lipid particle, EC 3.1.1.3
   H2O + phosphatidylcholine (1-16:0, 2-18:1) => H+ + oleate + 1-acylglycerophosphocholine (16:0)  (lipid particle)
   Genes: Hanpo2_16477
   Note: Included by getModelFromHomology

545. PC phospholipase A2 (1-16:1, 2-18:1), lipid particle, EC 3.1.1.3
   H2O + phosphatidylcholine (1-16:1, 2-18:1) => H+ + oleate + 1-acylglycerophosphocholine (16:1)  (lipid particle)
   Genes: Hanpo2_16477
   Note: Included by getModelFromHomology

546. PC phospholipase A2 (1-18:0, 2-18:1), lipid particle, EC 3.1.1.3
   H2O + phosphatidylcholine (1-18:0, 2-18:1) => H+ + oleate + 1-acylglycerophosphocholine (18:0)  (lipid particle)
   Genes: Hanpo2_16477
   Note: Included by getModelFromHomology

547. PC phospholipase A2 (1-18:1, 2-18:1), lipid particle, EC 3.1.1.3
   H2O + phosphatidylcholine (1-18:1, 2-18:1) => H+ + oleate + 1-acylglycerophosphocholine (18:1)  (lipid particle)
   Genes: Hanpo2_16477
   Note: Included by getModelFromHomology

548. PE phospholipase A2 (1-16:0, 2-16:1), lipid particle, EC 3.1.1.3
   H2O + phosphatidylethanolamine (1-16:0, 2-16:1) => H+ + palmitoleate + 1-acylglycerophosphoethanolamine (16:0)  (lipid particle)
   Genes: Hanpo2_16477
   Note: Included by getModelFromHomology

549. PE phospholipase A2 (1-16:1, 2-16:1), lipid particle, EC 3.1.1.3
   H2O + phosphatidylethanolamine (1-16:1, 2-16:1) => H+ + palmitoleate + 1-acylglycerophosphoethanolamine (16:1)  (lipid particle)
   Genes: Hanpo2_16477
   Note: Included by getModelFromHomology

550. PE phospholipase A2 (1-18:0, 2-16:1), lipid particle, EC 3.1.1.3
   H2O + phosphatidylethanolamine (1-18:0, 2-16:1) => H+ + palmitoleate + 1-acylglycerophosphoethanolamine (18:0)  (lipid particle)
   Genes: Hanpo2_16477
   Note: Included by getModelFromHomology

551. PE phospholipase A2 (1-18:1, 2-16:1), lipid particle, EC 3.1.1.3
   H2O + phosphatidylethanolamine (1-18:1, 2-16:1) => H+ + palmitoleate + 1-acylglycerophosphoethanolamine (18:1)  (lipid particle)
   Genes: Hanpo2_16477
   Note: Included by getModelFromHomology

552. PE phospholipase A2 (1-16:0, 2-18:1), lipid particle, EC 3.1.1.3
   H2O + phosphatidylethanolamine (1-16:0, 2-18:1) => H+ + oleate + 1-acylglycerophosphoethanolamine (16:0)  (lipid particle)
   Genes: Hanpo2_16477
   Note: Included by getModelFromHomology

553. PE phospholipase A2 (1-16:1, 2-18:1), lipid particle, EC 3.1.1.3
   H2O + phosphatidylethanolamine (1-16:1, 2-18:1) => H+ + oleate + 1-acylglycerophosphoethanolamine (16:1)  (lipid particle)
   Genes: Hanpo2_16477
   Note: Included by getModelFromHomology

554. PE phospholipase A2 (1-18:0, 2-18:1), lipid particle, EC 3.1.1.3
   H2O + phosphatidylethanolamine (1-18:0, 2-18:1) => H+ + oleate + 1-acylglycerophosphoethanolamine (18:0)  (lipid particle)
   Genes: Hanpo2_16477
   Note: Included by getModelFromHomology

555. PE phospholipase A2 (1-18:1, 2-18:1), lipid particle, EC 3.1.1.3
   H2O + phosphatidylethanolamine (1-18:1, 2-18:1) => H+ + oleate + 1-acylglycerophosphoethanolamine (18:1)  (lipid particle)
   Genes: Hanpo2_16477
   Note: Included by getModelFromHomology

556. glycerol-3-phosphate dehydrogenase (fad), EC 1.1.5.3
   FAD + glycerol 3-phosphate => dihydroxyacetone phosphate + FADH2  (mitochondrion)
   Genes: Hanpo2_16889
   Note: Included by getModelFromHomology

557. glycerol-3-phosphate dehydrogenase (NAD), EC 1.1.1.8
   dihydroxyacetone phosphate + H+ + NADH => glycerol 3-phosphate + NAD  (mitochondrion)
   Genes: Hanpo2_16566
   Note: Included by getModelFromHomology

Subsystem: Glycerophospholipid metabolism